# Ice1
Organism: Mus musculus (translated from human by orthology)
Evidence: text mining, prediction, high-throughput screens or automatic expansion of pathway diagrams; not curated as such by hand
Identifier: E9Q286
Protein name: Little elongation complex subunit 1

Text-mined or predicted regulation:
1. Transcription factors without a cited paper, each regulates transcription of Ice1: Cebpa, Ctcf, E2f1, E2f4, Egr1, Esr1, Ets1, Fos, Foxa1, Foxp1, Hnf4a, Mitf, Sox2, Tfap2c, Tp53, Znf263 [PAZAR, DoRothEA confidence D]; Gata2 [HOCOMOCO, JASPAR, PAZAR, DoRothEA confidence C]; Rad21 [ENCODE-proximal]; Stat1 [ENCODE-proximal, PAZAR, DoRothEA confidence D]